Ribosome 50S subunit in Rhodoluna lacicola MWH-Ta8

Genome GCF_000699505.1 (Actinomycetota); 33 of 33 orthologous groups present.

- RplA, Ribosomal protein L1 (COG0081): RHOLA_RS01175 (WP_038501809.1, 233 aa)
- RplB, Ribosomal protein L2 (COG0090): RHOLA_RS06150 (WP_038503178.1, 278 aa)
- RplC, Ribosomal protein L3 (COG0087): RHOLA_RS06165 (WP_038503181.1, 216 aa)
- RplD, Ribosomal protein L4 (COG0088): RHOLA_RS06160 (WP_038503180.1, 227 aa)
- RplE, Ribosomal protein L5 (COG0094): RHOLA_RS06105 (WP_038503165.1, 194 aa)
- RplF, Ribosomal protein L6P/L9E (COG0097): RHOLA_RS06095 (WP_038503161.1, 178 aa)
- RplI, Ribosomal protein L9 (COG0359): RHOLA_RS06890 (WP_038503428.1, 150 aa)
- RplJ, Ribosomal protein L10 (COG0244): RHOLA_RS01235 (WP_038501832.1, 169 aa)
- RplK, Ribosomal protein L11 (COG0080): RHOLA_RS01170 (WP_038501807.1, 143 aa)
- RplL, Ribosomal protein L7/L12 (COG0222): RHOLA_RS01240 (WP_038501834.1, 126 aa)
- RplM, Ribosomal protein L13 (COG0102): RHOLA_RS06020 (WP_038503143.1, 147 aa)
- RplN, Ribosomal protein L14 (COG0093): RHOLA_RS06115 (WP_038503168.1, 122 aa)
- RplO, Ribosomal protein L15 (COG0200): RHOLA_RS06075 (WP_084321444.1, 200 aa)
- RplP, Ribosomal protein L16/L10AE (COG0197): RHOLA_RS06130 (WP_038503173.1, 139 aa)
- RplQ, Ribosomal protein L17 (COG0203): RHOLA_RS06030 (WP_038503146.1, 197 aa)
- RplR, Ribosomal protein L18 (COG0256): RHOLA_RS06090 (WP_038503160.1, 125 aa)
- RplS, Ribosomal protein L19 (COG0335): RHOLA_RS02540 (WP_038502148.1, 116 aa)
- RplT, Ribosomal protein L20 (COG0292): RHOLA_RS02455 (WP_038502124.1, 127 aa)
- RplU, Ribosomal protein L21 (COG0261): RHOLA_RS02925 (WP_038502229.1, 102 aa)
- RplV, Ribosomal protein L22 (COG0091): RHOLA_RS06140 (WP_038503176.1, 132 aa)
- RplW, Ribosomal protein L23 (COG0089): RHOLA_RS06155 (WP_038503179.1, 99 aa)
- RplX, Ribosomal protein L24 (COG0198): RHOLA_RS06110 (WP_038503167.1, 119 aa)
- RplY, Ribosomal protein L25 (general stress protein Ctc) (COG1825): RHOLA_RS05035 (WP_038502839.1, 198 aa)
- RpmA, Ribosomal protein L27 (COG0211): RHOLA_RS02930 (WP_038502231.1, 84 aa)
- RpmB, Ribosomal protein L28 (COG0227): RHOLA_RS06820 (WP_038503406.1, 78 aa)
- RpmC, Ribosomal protein L29 (COG0255): RHOLA_RS06125 (WP_038503172.1, 100 aa)
- RpmD, Ribosomal protein L30/L7E (COG1841): RHOLA_RS06080 (WP_038503157.1, 61 aa)
- RpmE, Ribosomal protein L31 (COG0254): RHOLA_RS04010 (WP_038502505.1, 83 aa)
- RpmF, Ribosomal protein L32 (COG0333): RHOLA_RS04520 (WP_038502670.1, 67 aa)
- RpmG, Ribosomal protein L33 (COG0267): RHOLA_RS06815 (WP_038503403.1, 56 aa)
- RpmH, Ribosomal protein L34 (COG0230): RHOLA_RS06990 (WP_038503470.1, 45 aa)
- RpmI, Ribosomal protein L35 (COG0291): RHOLA_RS02450 (WP_038502121.1, 64 aa)
- RpmJ, Ribosomal protein L36 (COG0257): RHOLA_RS06050 (WP_038503151.1, 37 aa)
